# Predicted complex MTFMT-OR7A5-RAMP2-SLC25A42
Organism: Homo sapiens
Complex Portal accession: CPX-15397

Components:
RAMP2 (Receptor activity-modifying protein 2, UniProt O60895)
OR7A5 (Olfactory receptor 7A5, UniProt Q15622)
SLC25A42 (Mitochondrial coenzyme A transporter SLC25A42, UniProt Q86VD7)
MTFMT (Methionyl-tRNA formyltransferase, mitochondrial, UniProt Q96DP5)

hu.MAP: huMAP3_09993.1
Evidence: machine learning method evidence used in automatic assertion (ECO:0008004)